Vibrio cholerae infection - Camelus ferus (Wild Bactrian camel)
KEGG pathway cfr05110
Organism: Camelus ferus (Wild Bactrian camel) (Eukaryotes > Animals > Mammals > Artiodactyla)
The steps and any description are KEGG's general ones. This genome's genes are matched to them by orthology.
Class: Human Diseases > Infectious disease: bacterial

Cholera toxin (CTX) is one of the main virulence factors of Vibrio cholerae. Once secreted, CTX B-chain (CTXB) binds to ganglioside GM1 on the surface of the host's cells. After binding takes place, the entire CTX complex is carried from plasma membrane (PM) to endoplasmic reticulum (ER). In the ER, the A-chain (CTXA) is recognized by protein disulfide isomerase (PDI), unfolded, and delivered to the membrane where the membrane-associated ER-oxidase, Ero1, oxidizes PDI to release the CTXA into the protein-conducting channel, Sec61. CTXA is then retro-translocated to the cytosol and induces water and electrolyte secretion by increasing cAMP levels via adenylate cyclase (AC) to exert toxicity. Other than CTX, Vibrio cholerae generates several toxins that are perilous to eukaryotic cells. Zonula occludens toxin (ZOT) causes tight junction disruption through protein kinase C-dependent actin polymerization. RTX toxin (RtxA) causes actin depolymerization by covalently cross-linking actin monomers into dimers, trimers, and higher multimers. Vibrio cholerae cytolysin (VCC) is an important pore-forming toxin. The assembly of VCC anion channels in cells cause vacuolization and lysis.

Interactions and regulation (reference wiring, genes placed by orthology)
- Key: -> activation, -| inhibition, => induced expression, =| repressed expression, --- binding, -+- dissociation, ..> indirect effect, -/- lost interaction, ... state change.
- ATP6V1A group (ATP6V1A, ATP6V1B1, ATP6V1B2, ATP6V1C2, ATP6V1C1, ATP6V1D, ATP6V1E1, ATP6V1E2, ATP6V1F, ATP6V1G2, ATP6V1G1, ATP6V0E2, ATP6V0A1, ATP6V0A4, TCIRG1, ATP6V0A2, ATP6V0D1, ATP6V0D2, ATP6V1H, ATP6AP1, ATP6V0C, ATP6V0B) -> H+ (phosphorylation)
- ERO1A -> PDIA4
- 102509921 [GNAS]/102513869 [GNAS] -> ADCY3/ADCY9
- KCNQ1 -> Potassium cation (phosphorylation)
- KCNQ1 -> PRKACB/PRKACA; SLC12A2; ADCY3/ADCY9 (phosphorylation) via 3',5'-Cyclic AMP
- PRKACB/PRKACA -> ADCY3/ADCY9 (phosphorylation) via 3',5'-Cyclic AMP
- PRKACB/PRKACA -> CFTR (phosphorylation)
- CFTR -> Cl- (phosphorylation)
- SLC12A2 -> Potassium cation; Sodium cation; Cl- (phosphorylation)
- SLC12A2 -> PRKACB/PRKACA; ADCY3/ADCY9 (phosphorylation) via 3',5'-Cyclic AMP
- PRKCA -> PLCG1/PLCG2 (phosphorylation) via Diacylglycerol
- PRKCA -> ACTB group (ACTB, ACTG1, 102509393 [ACTB_G1], 102516333 [ACTB_G1], 116660822 [ACTB_G1]) (phosphorylation)

Genes
- PLCG1 (102524452): 1-phosphatidylinositol 4,5-bisphosphate phosphodiesterase gamma-1 isoform X1 [K01116; EC 3.1.4.11]
- ATP6V1H (102514182): LOW QUALITY PROTEIN: V-type proton ATPase subunit H [K02144]
- ATP6V1A (102523779): V-type proton ATPase catalytic subunit A [K02145; EC 7.1.2.2]
- ATP6V0D1 (102505274): V-type proton ATPase subunit d 1 [K02146]
- ATP6V0D2 (102509234): LOW QUALITY PROTEIN: V-type proton ATPase subunit d 2 [K02146]
- ATP6V1B1 (102508007): V-type proton ATPase subunit B, kidney isoform isoform X1 [K02147]
- ATP6V1B2 (102519938): V-type proton ATPase subunit B, brain isoform [K02147]
- ATP6V1C2 (102511673): V-type proton ATPase subunit C 2 isoform X1 [K02148]
- ATP6V1C1 (102518889): V-type proton ATPase subunit C 1 [K02148]
- ATP6V1D (102518855): V-type proton ATPase subunit D [K02149]
- ATP6V1E1 (102510520): V-type proton ATPase subunit E 1 [K02150]
- ATP6V1E2 (106729767): V-type proton ATPase subunit E 2 [K02150]
- ATP6V1F (102522053): V-type proton ATPase subunit F [K02151]
- ATP6V1G2 (102509813): V-type proton ATPase subunit G 2 [K02152]
- ATP6V1G1 (102524190): V-type proton ATPase subunit G 1 [K02152]
- ATP6V0E2 (102506842): V-type proton ATPase subunit e 2 [K02153]
- ATP6V0A1 (102519197): V-type proton ATPase 116 kDa subunit a isoform X1 [K02154]
- ATP6V0A4 (102520369): V-type proton ATPase 116 kDa subunit a [K02154]
- TCIRG1 (102520543): V-type proton ATPase 116 kDa subunit a [K02154]
- ATP6V0A2 (102523048): V-type proton ATPase 116 kDa subunit a isoform X1 [K02154]
- ATP6V0C (102512552): V-type proton ATPase 16 kDa proteolipid subunit isoform X1 [K02155]
- PRKCA (102507832): protein kinase C alpha type isoform X1 [K02677; EC 2.7.11.13]
- ATP6V0B (102516340): V-type proton ATPase 21 kDa proteolipid subunit isoform X1 [K03661]
- ATP6AP1 (102521345): V-type H+-transporting ATPase S1 subunit [K03662]
- PRKACB (102506255): cAMP-dependent protein kinase catalytic subunit beta isoform X1 [K04345; EC 2.7.11.11]
- PRKACA (102508985): cAMP-dependent protein kinase catalytic subunit alpha [K04345; EC 2.7.11.11]
- 102509921: neuroendocrine secretory protein 55 [K04632]
- 102513869: guanine nucleotide-binding protein G(s) subunit alpha isoform X1 [K04632]
- KCNQ1 (102508487): potassium voltage-gated channel subfamily KQT member 1 isoform X1 [K04926]
- CFTR (102505598): cystic fibrosis transmembrane conductance regulator isoform X1 [K05031; EC 5.6.1.6]
- 102509393: actin, cytoplasmic 1 [K05692]
- ACTB (102514032): actin, cytoplasmic 1 [K05692]
- 102516333: LOW QUALITY PROTEIN: actin, clone 302 [K05692]
- ACTG1 (102519581): actin, cytoplasmic 2 [K05692]
- 116660822: actin, cytoplasmic 1-like isoform X1 [K05692]
- TJP1 (102504594): tight junction protein ZO-1 isoform X1 [K05701]
- PLCG2 (102514470): 1-phosphatidylinositol 4,5-bisphosphate phosphodiesterase gamma-2 isoform X1 [K05859; EC 3.1.4.11]
- TJP2 (102524480): tight junction protein ZO-2 isoform X1 [K06098]
- SEC61G (102524458): protein transport protein SEC61 subunit gamma and related proteins [K07342]
- 102505892: ADP-ribosylation factor 1-like [K07937]
- 102507577: ADP-ribosylation factor 2 [K07937]
- ARF1 (102511292): ADP-ribosylation factor 1 [K07937]
- ADCY3 (102512950): adenylate cyclase type 3 isoform X1 [K08043; EC 4.6.1.1]
- ADCY9 (102505261): LOW QUALITY PROTEIN: adenylate cyclase type 9 [K08049; EC 4.6.1.1]
- SEC61B (102522234): protein transport protein SEC61 subunit beta [K09481]
- PDIA4 (102522319): protein disulfide-isomerase A4 [K09582; EC 5.3.4.1]
- KDELR3 (102513622): ER lumen protein retaining receptor [K10949]
- KDELR1 (102520263): ER lumen protein retaining receptor [K10949]
- KDELR2 (116657517): ER lumen protein retaining receptor [K10949]
- ERO1A (102512130): ERO1-like protein alpha [K10950; EC 1.8.4.-]
- SLC12A2 (102514596): solute carrier family 12 member 2 isoform X1 [K10951]
- SEC61A2 (102505665): protein transport protein SEC61 subunit alpha [K10956]
- SEC61A1 (102523145): protein transport protein SEC61 subunit alpha [K10956]
